MapMan bin: DNA damage response > nucleotide excision repair (NER) > multi-functional TFIIh complex > CAK kinase module > scaffolding subunit TFB3
Species: Triticum turgidum
Database: MapMan bin assignment (PLAZA 5.0)
Identifier: 14.6.3.1.1
Parent bin: DNA damage response > nucleotide excision repair (NER) > multi-functional TFIIh complex > CAK kinase module

Genes assigned to this bin (1):
- TRITD7Bv1G012790
